L-threonine biosynthesis in Candidatus Kryptobacter tengchongensis

Class: Amino-acid biosynthesis. Proteins placed by automatic annotation (unreviewed entries).

Sub-pathway: L-threonine from L-aspartate
Step 5 of 5: threonine synthase (EC 4.2.3.1). Genes: JGI24_01674 (A0A656DCC3)
  O-phospho-L-homoserine + H2O = L-threonine + phosphate [RHEA:10840]
